# Focal adhesion - Anolis sagrei ordinatus (Brown anole)
KEGG pathway asao04510
Organism: Anolis sagrei ordinatus (Brown anole) (Eukaryotes > Animals > Reptiles > Squamata)
Genes are placed on KEGG's reference pathway by orthology. The organism may not use every step.
Class: Cellular Processes > Cellular community - eukaryotes

Cell-matrix adhesions play essential roles in important biological processes including cell motility, cell proliferation, cell differentiation, regulation of gene expression and cell survival. At the cell-extracellular matrix contact points, specialized structures are formed and termed focal adhesions, where bundles of actin filaments are anchored to transmembrane receptors of the integrin family through a multi-molecular complex of junctional plaque proteins. Some of the constituents of focal adhesions participate in the structural link between membrane receptors and the actin cytoskeleton, while others are signalling molecules, including different protein kinases and phosphatases, their substrates, and various adapter proteins. Integrin signaling is dependent upon the non-receptor tyrosine kinase activities of the FAK and src proteins as well as the adaptor protein functions of FAK, src and Shc to initiate downstream signaling events. These signalling events culminate in reorganization of the actin cytoskeleton; a prerequisite for changes in cell shape and motility, and gene expression. Similar morphological alterations and modulation of gene expression are initiated by the binding of growth factors to their respective receptors, emphasizing the considerable crosstalk between adhesion- and growth factor-mediated signalling.

Interactions and regulation (reference wiring, genes placed by orthology)
VWF group (VWF, THBS1, THBS2, THBS3, THBS4, COMP, LAMC1, LAMB1, LAMA2, LAMA1, FN1, COL1A1, COL1A2, COL2A1, COL4A5, COL4A3, COL4A4, COL4A2, COL4A1, COL6A2, COL6A1, COL6A3, COL9A1, COL9A3, COL9A2, LAMA5, LAMA3, LAMA4, LAMB2, LAMB3, LAMB4, LAMC2, LAMC3, CHAD, RELN, SPP1, VTN, TNC, TNXB, TNN, TNR, IBSP, 132763216 [COL4A], 132778637 [COL6A], 132778638 [COL6A], 132779666 [COL6A], 132769463 [LAMB2]) activates the complex of ITGB1 group (ITGB1, ITGB3, ITGB4, ITGB5, ITGB6, ITGB7, ITGB8) + ITGA2B group (ITGA2B, ITGA1, ITGA2, ITGA3, ITGA4, ITGA5, ITGA6, ITGAV, ITGA7, ITGA8, ITGA9, ITGA10, ITGA11).
FLNA/FLNB binds the complex of ITGB1 group + ITGA2B group.
ZYX binds ACTN1/ACTN4 and ACTG1 group (ACTG1, ACTRT3, ACTB, 132762478 [ACTB_G1], 132762480 [ACTB_G1], 132762481 [ACTB_G1], 132762738 [ACTB_G1], 132764636 [ACTB_G1], 132764637 [ACTB_G1], 132764638 [ACTB_G1]).
ACTN1/ACTN4 binds the complex of ITGB1 group + ITGA2B group.
VASP binds the complex of ITGB1 group + ITGA2B group and ACTG1 group.
EMP2 binds ITGB1 group.
ITGB1 group binds CAV1 group (CAV1, CAV2, 132766534 [CAV2], 132767837 [CAV3]) and PRKCA/PRKCB/PRKCG.
ITGB1 group activates SRC and PTK2.
CAV1 group activates FYN/FGR.
FYN/FGR activates SHC1 group (SHC1, SHC2, SHC3, SHC4) by phosphorylation.
SHC1 group activates GRB2.
GRB2 activates SOS1/132760717 [SOS].
SOS1/132760717 [SOS] activates HRAS.
HRAS activates PIK3CD group (PIK3CD, PIK3CA, PIK3CB, PIK3R1, PIK3R3, PIK3R2, 132777499 [PIK3CA_B_D]) and RAF1.
PIK3CD group is linked to ILK, PDPK1, AKT3/AKT1/AKT2 and VAV2/VAV1/VAV3 via Phosphatidylinositol-3,4,5-trisphosphate.
PDPK1 phosphorylates AKT3/AKT1/AKT2.
AKT3/AKT1/AKT2 inhibits GSK3B by phosphorylation.
GSK3B inhibits CTNNB1 by phosphorylation.
CTNNB1 induces expression of CCND1/CCND3.
ILK binds PXN.
ILK phosphorylates AKT3/AKT1/AKT2.
PXN binds the complex of ITGB1 group + ITGA2B group, VCL and PARVA group (PARVA, PARVB, 132775542 [PARV], 132776471 [PARV]).
PXN acts indirectly on ACTG1 group.
PARVA group binds the complex of ITGB1 group + ITGA2B group, ILK and ACTG1 group.
VCL binds ACTN1/ACTN4, TLN2/TLN1 and ACTG1 group.
TLN2/TLN1 binds the complex of ITGB1 group + ITGA2B group.
VAV2/VAV1/VAV3 activates RAC1/RAC2/RAC3.
RAC1/RAC2/RAC3 activates PAK1 group (PAK1, PAK2, PAK3, PAK4, PAK5, PAK6).
RAC1/RAC2/RAC3 acts indirectly on MAPK9/MAPK8/MAPK10 (phosphorylation).
RAC1/RAC2/RAC3 indirectly activates ACTG1 group.
PAK1 group phosphorylates RAF1 and MAP2K1.
PAK1 group inhibits MYLK2 group (MYLK2, MYLK4, MYLK, MYLK3) by phosphorylation.
MYLK2 group activates MYL2 group (MYL2, MYL5, MYL7, MYL9, MYL10, MYL11, 132774738 [MYL12]) by phosphorylation.
MYL2 group activates ACTG1 group.
RAF1 phosphorylates MAP2K1.
RAF1 inhibits BAD by phosphorylation.
MAP2K1 phosphorylates MAPK3/MAPK1.
MAP2K1 inhibits BAD by phosphorylation.
MAPK3/MAPK1 phosphorylates ELK1 and BCL2.
ELK1 induces expression of CCND1/CCND3 and BIRC2/XIAP.
MAPK9/MAPK8/MAPK10 phosphorylates JUN.
JUN induces expression of CCND1/CCND3.
PRKCA/PRKCB/PRKCG activates PTK2 by phosphorylation.
PTK2 activates PIK3CD group and GRB2.
PTK2 phosphorylates SRC, RASGRF1 and BCAR1.
PTK2 activates SHC1 group and PXN by phosphorylation.
PTK2 acts indirectly on CAPN2.
RASGRF1 activates RHOA/132767620 [RHOA].
RHOA/132767620 [RHOA] activates DIAPH1, ROCK1/ROCK2 and PIP5K1A/PIP5K1B/PIP5K1C.
ROCK1/ROCK2 phosphorylates MYL2 group.
ROCK1/ROCK2 inhibits PPP1CB group (PPP1CB, PPP1CA, PPP1CC, PPP1R12A, PPP1R12B, PPP1R12C, 132771157 [PPP1C]) by phosphorylation.
PPP1CB group inhibits MYL2 group by dephosphorylation.
DIAPH1 acts indirectly on ACTG1 group.
PIP5K1A/PIP5K1B/PIP5K1C is linked to VCL and ACTG1 group via 1-Phosphatidyl-D-myo-inositol 4,5-bisphosphate.
SRC phosphorylates ARHGAP35/ARHGAP5/132777440 [ARHGAP5].
ARHGAP35/ARHGAP5/132777440 [ARHGAP5] inhibits RHOA/132767620 [RHOA].
CAPN2 inhibits TLN2/TLN1.
BCAR1 activates CRK/132777812 [CRK].
CRK/132777812 [CRK] activates DOCK1, RAPGEF1 and PXN.
RAPGEF1 activates RAP1A/RAP1B.
RAP1A/RAP1B activates MAPK9/MAPK8/MAPK10 and BRAF.
BRAF phosphorylates MAP2K1.
DOCK1 activates RAC1/RAC2/RAC3.
PTEN inhibits PTK2 by dephosphorylation.
PTEN inhibits Phosphatidylinositol-3,4,5-trisphosphate by dephosphorylation.
Phosphatidylinositol-3,4,5-trisphosphate activates ILK, PDPK1 and AKT3/AKT1/AKT2.
CDC42 activates PAK1 group.
CDC42 indirectly activates ACTG1 group and RAC1/RAC2/RAC3.
EGF group (EGF, PDGFA, PDGFB, VEGFA, VEGFB, PGF, VEGFD, VEGFC, PDGFD, PDGFC, IGF1, HGF, 132780528 [VEGFA]) activates EGFR group (EGFR, PDGFRA, ERBB2, IGF1R, PDGFRB, FLT1, FLT4, MET, 132763093 [FLT1], 132776653 [KDR], 132777234 [KDR]).
EGFR group activates SHC1 group, PTK2 and PIK3CD group.
EMP1 binds EGFR group.

Genes
PIP5K1A (132764149): phosphatidylinositol 4-phosphate 5-kinase type-1 alpha isoform X1 [K00889; EC 2.7.1.68]
PIP5K1B (132767370): phosphatidylinositol 4-phosphate 5-kinase type-1 beta isoform X1 [K00889; EC 2.7.1.68]
PIP5K1C (132781133): phosphatidylinositol 4-phosphate 5-kinase type-1 gamma isoform X1 [K00889; EC 2.7.1.68]
MYLK2 (132772752): myosin light chain kinase 2, skeletal/cardiac muscle [K00907; EC 2.7.11.18]
MYLK4 (132774544): myosin light chain kinase family member 4 isoform X1 [K00907; EC 2.7.11.18]
MYLK (132774621): myosin light chain kinase, smooth muscle isoform X1 [K00907; EC 2.7.11.18]
MYLK3 (132783323): myosin light chain kinase 3 [K00907; EC 2.7.11.18]
PIK3CD (132764817): phosphatidylinositol 4,5-bisphosphate 3-kinase catalytic subunit delta isoform [K00922; EC 2.7.1.153]
PIK3CA (132770492): phosphatidylinositol 4,5-bisphosphate 3-kinase catalytic subunit alpha isoform [K00922; EC 2.7.1.153]
PIK3CB (132770694): phosphatidylinositol 4,5-bisphosphate 3-kinase catalytic subunit beta isoform isoform X1 [K00922; EC 2.7.1.153]
132777499: phosphatidylinositol 4,5-bisphosphate 3-kinase catalytic subunit alpha isoform-like isoform X1 [K00922; EC 2.7.1.153]
PTEN (132771126): phosphatidylinositol 3,4,5-trisphosphate 3-phosphatase and dual-specificity protein phosphatase PTEN [K01110; EC 3.1.3.16, 3.1.3.48, 3.1.3.67]
CTNNB1 (132778597): catenin beta 1 [K02105]
BAD (132764441): bcl2-associated agonist of cell death [K02158]
BCL2 (132774529): apoptosis regulator Bcl-2 [K02161]
PIK3R1 (132767034): phosphatidylinositol 3-kinase regulatory subunit alpha isoform X1 [K02649]
PIK3R3 (132773868): phosphatidylinositol 3-kinase regulatory subunit gamma isoform X1 [K02649]
PIK3R2 (132780959): phosphatidylinositol 3-kinase regulatory subunit beta [K02649]
PRKCA (132767769): protein kinase C alpha type [K02677; EC 2.7.11.13]
HRAS (132771520): GTPase HRas [K02833]
GSK3B (132767946): glycogen synthase kinase-3 beta isoform X1 [K03083; EC 2.7.11.26]
132760717: son of sevenless [K03099]
SOS1 (132761545): son of sevenless homolog 1 [K03099]
CAPN2 (132761385): calpain-2 catalytic subunit [K03853; EC 3.4.22.53]
VWF (132776432): von Willebrand factor [K03900]
RASGRF1 (132762445): ras-specific guanine nucleotide-releasing factor 1 isoform X1 [K04349]
RAP1A (132773551): ras-related protein Rap-1A [K04353]
EGF (132776917): pro-epidermal growth factor [K04357]
PDGFA (132780030): platelet-derived growth factor subunit A [K04359]
EGFR (132778525): epidermal growth factor receptor [K04361; EC 2.7.10.1]
PDGFRA (132776647): platelet-derived growth factor receptor alpha [K04363; EC 2.7.10.1]
GRB2 (132768620): growth factor receptor-bound protein 2 [K04364]
BRAF (132775824): serine/threonine-protein kinase B-raf isoform X1 [K04365; EC 2.7.11.1]
RAF1 (132769229): RAF proto-oncogene serine/threonine-protein kinase isoform X1 [K04366; EC 2.7.11.1]
MAP2K1 (132762408): dual specificity mitogen-activated protein kinase kinase 1 [K04368; EC 2.7.12.2]
MAPK3 (132777818): mitogen-activated protein kinase 3 [K04371; EC 2.7.11.24]
MAPK1 (132781607): mitogen-activated protein kinase 1 [K04371; EC 2.7.11.24]
ELK1 (132767624): ETS domain-containing protein Elk-1 isoform X1 [K04375]
RAC1 (132782023): ras-related C3 botulinum toxin substrate 1 [K04392]
CDC42 (132764663): cell division control protein 42 homolog isoform X1 [K04393]
PAK1 (132772283): serine/threonine-protein kinase PAK 1 [K04409; EC 2.7.11.1]
PAK2 (132770739): serine/threonine-protein kinase PAK 2 [K04410; EC 2.7.11.1]
FLNA (132767835): filamin-A isoform X1 [K04437]
CRK (132763461): adapter molecule crk [K04438]
132777812: C-crk adapter molecule crk [K04438]
MAPK9 (132768923): mitogen-activated protein kinase 9 isoform X1 [K04440; EC 2.7.11.24]
MAPK8 (132771385): mitogen-activated protein kinase 8 isoform X1 [K04440; EC 2.7.11.24]
MAPK10 (132777024): mitogen-activated protein kinase 10 isoform X1 [K04440; EC 2.7.11.24]
JUN (132773982): transcription factor Jun [K04448]
AKT3 (132761223): RAC-gamma serine/threonine-protein kinase isoform X1 [K04456; EC 2.7.11.1]
AKT1 (132761597): RAC-alpha serine/threonine-protein kinase [K04456; EC 2.7.11.1]
AKT2 (132780129): RAC-beta serine/threonine-protein kinase [K04456; EC 2.7.11.1]
CCND1 (132768969): G1/S-specific cyclin-D1 [K04503]
132767620: Ras homolog gene family, member A [K04513]
RHOA (132769106): transforming protein RhoA [K04513]
ROCK1 (132774754): rho-associated protein kinase 1 isoform X1 [K04514; EC 2.7.11.39]
THBS2 (132761143): thrombospondin-2 isoform X1 [K04659]
THBS3 (132764123): thrombospondin-3 [K04659]
THBS4 (132767040): thrombospondin-4 [K04659]
COMP (132781124): cartilage oligomeric matrix protein [K04659]
XIAP (132763055): E3 ubiquitin-protein ligase XIAP [K04725; EC 2.3.2.27]
ERBB2 (132778279): receptor tyrosine-protein kinase erbB-2 [K05083; EC 2.7.10.1]
IGF1R (132762556): insulin-like growth factor 1 receptor [K05087; EC 2.7.10.1]
PDGFRB (132768948): platelet-derived growth factor receptor beta isoform X1 [K05089; EC 2.7.10.1]
132763093: vascular endothelial growth factor receptor kdr-like [K05096; EC 2.7.10.1]
FLT1 (132772117): vascular endothelial growth factor receptor 1 [K05096; EC 2.7.10.1]
FLT4 (132768941): vascular endothelial growth factor receptor 3 isoform X1 [K05097; EC 2.7.10.1]
132776653: vascular endothelial growth factor receptor 2-like [K05098; EC 2.7.10.1]
132777234: vascular endothelial growth factor receptor 2-like [K05098; EC 2.7.10.1]
MET (132776257): hepatocyte growth factor receptor [K05099; EC 2.7.10.1]
VEGFA (132761296): vascular endothelial growth factor A, long form isoform X1 [K05448]
VEGFB (132764415): vascular endothelial growth factor B [K05448]
132780528: vascular endothelial growth factor A [K05448]
VEGFD (132771690): vascular endothelial growth factor D [K05449]
VEGFC (132776719): vascular endothelial growth factor C isoform X1 [K05449]
PDGFD (132772192): LOW QUALITY PROTEIN: platelet-derived growth factor D [K05450]
PDGFC (132776776): platelet-derived growth factor C [K05450]
IGF1 (132775850): insulin-like growth factor I isoform X1 [K05459]
HGF (132776534): hepatocyte growth factor isoform X1 [K05460]
LAMC1 (132774398): laminin, gamma 1 [K05635]
LAMB1 (132776580): laminin, beta 1 [K05636]
LAMA2 (132760961): laminin, alpha 1/2 [K05637]
LAMA1 (132774727): laminin, alpha 1/2 [K05637]
132762478: actin, cytoplasmic type 5 [K05692]
132762480: actin-like [K05692]
132762481: actin, clone 302-like isoform X1 [K05692]
132762738: actin, clone 302-like [K05692]
132764636: actin, clone 302-like [K05692]
132764637: actin, clone 302-like [K05692]
132764638: actin, clone 302-like [K05692]
ACTG1 (132768424): actin, cytoplasmic 2 [K05692]
ACTRT3 (132770522): actin-related protein T3 isoform X1 [K05692]
ACTB (132780002): actin, cytoplasmic 1 [K05692]
ACTN1 (132767304): actinin alpha 1/4 [K05699]
ACTN4 (132782175): actinin alpha 1/4 [K05699]
VCL (132771304): vinculin [K05700]
FYN (132760877): tyrosine-protein kinase Fyn isoform X1 [K05703; EC 2.7.10.2]
FGR (132780600): tyrosine-protein kinase Fgr isoform X1 [K05703; EC 2.7.10.2]
SRC (132773197): proto-oncogene tyrosine-protein kinase Src isoform X1 [K05704; EC 2.7.10.2]
FN1 (132778446): fibronectin isoform X1 [K05717]
ITGB1 (132778950): integrin beta-1 [K05719]
PTK2 (132775134): focal adhesion kinase 1 isoform X1 [K05725; EC 2.7.10.2]
BCAR1 (132782949): breast cancer anti-estrogen resistance protein 1 [K05726]
VAV2 (132763716): guanine nucleotide exchange factor VAV [K05730]
VAV1 (132767917): guanine nucleotide exchange factor VAV [K05730]
VAV3 (132774196): guanine nucleotide exchange factor VAV [K05730]
ARHGAP35 (132781683): glucocorticoid receptor DNA-binding factor 1 [K05732]
PAK3 (132762942): serine/threonine-protein kinase PAK 3 isoform X1 [K05733; EC 2.7.11.1]
PAK4 (132780840): serine/threonine-protein kinase PAK 4 isoform X1 [K05734; EC 2.7.11.1]
PAK6 (132765909): serine/threonine-protein kinase PAK 6 isoform X1 [K05735; EC 2.7.11.1]
PAK5 (132781477): serine/threonine-protein kinase PAK 5 isoform X1 [K05736; EC 2.7.11.1]
DIAPH1 (132774276): diaphanous 1 [K05740]
PXN (132781283): paxillin isoform X1 [K05760]
COL1A1 (132778144): collagen type I alpha [K06236]
COL1A2 (132778840): collagen type I alpha [K06236]
COL4A5 (132762953): collagen type IV alpha [K06237]
132763216: collagen type IV alpha [K06237]
COL4A3 (132770663): collagen type IV alpha [K06237]
COL4A4 (132770664): collagen type IV alpha [K06237]
COL4A2 (132781053): collagen type IV alpha [K06237]
COL4A1 (132781061): collagen type IV alpha [K06237]
COL6A2 (132769926): collagen type VI alpha [K06238]
132778637: collagen type VI alpha [K06238]
132778638: collagen type VI alpha [K06238]
132779666: collagen type VI alpha [K06238]
COL6A1 (132779699): collagen type VI alpha [K06238]
COL6A3 (132779899): collagen type VI alpha [K06238]
LAMA5 (132772769): laminin, alpha 3/5 [K06240]
LAMA3 (132773489): laminin, alpha 3/5 [K06240]
LAMA4 (132760880): laminin, alpha 4 [K06241]
LAMB2 (132769462): laminin, beta 2 [K06243]
132769463: laminin, beta 2 [K06243]
LAMB3 (132773586): laminin, beta 3 [K06244]
LAMB4 (132776581): laminin, beta 4 [K06245]
LAMC2 (132774399): laminin, gamma 2 [K06246]
LAMC3 (132763844): laminin, gamma 3 [K06247]
CHAD (132768663): chondroadherin [K06248]
RELN (132776555): reelin [K06249; EC 3.4.21.-]
SPP1 (132777017): secreted phosphoprotein 1 [K06250]
VTN (132763357): vitronectin [K06251]
TNC (132763651): tenascin [K06252]
TNXB (132765717): tenascin [K06252]
TNN (132773434): tenascin [K06252]
TNR (132774363): tenascin [K06252]
IBSP (132775495): integrin binding sialoprotein [K06253]
PPP1CB (132761339): serine/threonine-protein phosphatase PP1-beta catalytic subunit [K06269; EC 3.1.3.16]
132771157: serine/threonine-protein phosphatase PP1-gamma catalytic subunit A-like [K06269; EC 3.1.3.16]
PPP1CA (132773245): serine/threonine-protein phosphatase PP1-alpha catalytic subunit [K06269; EC 3.1.3.16]
PPP1CC (132781670): serine/threonine-protein phosphatase PP1-gamma catalytic subunit [K06269; EC 3.1.3.16]
PPP1R12A (132776135): protein phosphatase 1 regulatory subunit 12A [K06270]
TLN2 (132762784): talin [K06271]
TLN1 (132768827): talin [K06271]
ILK (132772354): integrin-linked protein kinase isoform X1 [K06272; EC 2.7.11.1]
ZYX (132767564): zyxin [K06273]
VASP (132780800): vasodilator-stimulated phosphoprotein [K06274]
PARVA (132769927): parvin [K06275]
132775542: parvin [K06275]
132776471: parvin [K06275]
PARVB (132776473): parvin [K06275]
PDPK1 (132781891): 3-phosphoinositide-dependent protein kinase 1 [K06276; EC 2.7.11.1]
RAPGEF1 (132763563): Rap guanine nucleotide exchange factor 1 [K06277]
CAV1 (132776256): caveolin-1 isoform X1 [K06278]
SHC1 (132764085): SHC-transforming protein 1 [K06279]
ITGA2B (132778343): integrin alpha-IIb [K06476]
ITGA1 (132766976): integrin alpha-1 [K06480]
ITGA2 (132766978): integrin alpha-2 [K06481]
ITGA3 (132778146): integrin alpha-3 isoform X1 [K06482]
ITGA4 (132777614): integrin alpha-4 [K06483]
ITGA5 (132767747): integrin alpha-5 [K06484]
ITGA6 (132776933): integrin alpha-6 isoform X1 [K06485]
ITGAV (132768155): integrin alpha-V [K06487]
ITGB3 (132778319): integrin beta-3 [K06493]
ITGB4 (132768608): integrin beta-4 isoform X1 [K06525]
ITGA7 (132768237): integrin alpha 7 [K06583]
ITGA8 (132778883): integrin alpha 8 [K06584]
ITGA9 (132779657): integrin alpha 9 [K06585]
ITGA10 (132764048): integrin alpha 10 [K06586]
ITGA11 (132762425): integrin alpha 11 [K06587]
ITGB5 (132774700): integrin beta-5 [K06588]
ITGB6 (132776271): integrin beta 6 [K06589]
ITGB7 (132767698): integrin beta 7 [K06590]
ITGB8 (132778786): integrin beta 8 [K06591]
RAP1B (132776179): ras-related protein Rap-1b isoform X1 [K07836]
RAC2 (132775913): ras-related C3 botulinum toxin substrate 2 [K07860]
RAC3 (132768694): ras-related C3 botulinum toxin substrate 3 [K07861]
COL9A1 (132760716): collagen type IX alpha [K08131]
COL9A3 (132773053): collagen type IX alpha [K08131]
COL9A2 (132780811): collagen type IX alpha [K08131]
CCND3 (132773669): G1/S-specific cyclin-D3 [K10152]
MYL2 (132781671): myosin regulatory light chain 2 [K10351]
PPP1R12B (132773319): protein phosphatase 1 regulatory subunit 12B [K12329]
MYL5 (132768100): myosin regulatory light chain 5 [K12753]
MYL7 (132782470): myosin regulatory light chain 7 [K12754]
MYL9 (132773228): myosin regulatory light chain 9 [K12755]
MYL10 (132763910): myosin regulatory light chain 10 [K12756]
132774738: myosin regulatory light chain 12 [K12757]
MYL11 (132777778): fast skeletal myosin light chain 2 [K12758]
132766534: caveolin 2 [K12958]
CAV2 (132776255): caveolin-2 [K12958]
132767837: caveolin 3 [K12959]
DOCK1 (132771053): dedicator of cytokinesis protein 1 [K13708]
ARHGAP5 (132765244): Rho GTPase-activating protein 5 [K13709]
132777440: Rho GTPase-activating protein 5 [K13709]
BIRC2 (132772203): baculoviral IAP repeat-containing protein 2 isoform X1 [K16060]
THBS1 (132765864): thrombospondin-1 [K16857]
PGF (132764417): placenta growth factor isoform X1 [K16859]
PDGFB (132775954): platelet-derived growth factor subunit B isoform X1 [K17386]
ROCK2 (132782673): rho-associated protein kinase 2 [K17388; EC 2.7.11.39]
SHC2 (132781147): SHC-transforming protein 2 [K17447]
SHC3 (132767282): SHC-transforming protein 3 [K17448]
SHC4 (132762381): SHC-transforming protein 4 [K17449]
PPP1R12C (132777901): protein phosphatase 1 regulatory subunit 12C [K17457]
PRKCB (132781913): protein kinase C beta type isoform X1 [K19662; EC 2.7.11.13]
PRKCG (132777885): protein kinase C gamma type [K19663; EC 2.7.11.13]
COL2A1 (132767710): collagen type II alpha [K19719]
EMP1 (132776026): epithelial membrane protein 1 [K26255]
EMP2 (132782097): epithelial membrane protein 2 [K26256]
FLNB (132769297): filamin-B [K27392]
